FMN biosynthesis in Alcanivorax borkumensis SK2

Class: Cofactor biosynthesis. Proteins placed by automatic annotation (unreviewed entries).

Sub-pathway: FMN from riboflavin (ATP route)
Step 1 of 1: riboflavin kinase (EC 2.7.1.26); FAD synthase (EC 2.7.7.2). Genes: ribF (ABO_0458, Q0VSE2)
  riboflavin + ATP = FMN + ADP + H(+) [RHEA:14357]
  FMN + ATP + H(+) = FAD + diphosphate [RHEA:17237]
